# Predicted complex KIF3A-KIF3B-KIF3C-KIFAP3 and others
Organism: Homo sapiens
Complex Portal accession: CPX-19148

Components:
- KIF3C (Kinesin-like protein KIF3C, UniProt O14782)
- KIF3B (Kinesin-like protein KIF3B, UniProt O15066)
- LYG1 (Lysozyme g-like protein 1, UniProt Q8N1E2)
- KIFAP3 (Kinesin-associated protein 3, UniProt Q92845)
- KIF3A (Kinesin-like protein KIF3A, UniProt Q9Y496)

hu.MAP: huMAP3_07978.1
Evidence: machine learning method evidence used in automatic assertion (ECO:0008004)